GMP biosynthesis in Alicycliphilus denitrificans K601

Class: Purine metabolism. Proteins placed by automatic annotation (unreviewed entries).

Sub-pathway: GMP from XMP (L-Gln route)
Step 1 of 1: GMP synthase (glutamine-hydrolyzing) (EC 6.3.5.2). Genes: guaA (Alide2_2153, F4G9M5)
  XMP + L-glutamine + ATP + H2O = GMP + L-glutamate + AMP + diphosphate + 2 H(+) [RHEA:11680]
